One subsystem of EMBL GEMs Eubacterium xylanophilum ATCC 35991, a genome-scale metabolic model of Eubacterium xylanophilum ATCC 35991: 87 reactions and 62 genes.
The model file names no subsystems; reactions are grouped by the subsystem or pathway that their identifiers have in BiGG, VMH, KEGG or MetaCyc, so a group may be only a fragment of its pathway.

1. Acyl-carrier protein synthase, EC 2.7.8.7
   Apoprotein + CoA → Acyl carrier protein + H+ + Adenosine 3',5'-bisphosphate  (cytosol)
   Genes: WP_026835734.1

2. 4-amino-2-methyl-5-phosphomethylpyrimidine synthetase
   5-amino-1-(5-phospho-D-ribosyl)imidazole + H2O + NAD+ → 4-Amino-2-methyl-5-phosphomethylpyrimidine + 2 Formate + 3 H+ + NADH  (cytosol)
   Genes: WP_034784731.1

3. Phosphomethylpyrimidine kinase, EC 2.7.4.7
   4-Amino-2-methyl-5-phosphomethylpyrimidine + ATP → 2-Methyl-4-amino-5-hydroxymethylpyrimidine diphosphate + ADP  (cytosol)
   Genes: WP_026834486.1

4. Thiamine-phosphate diphosphorylase, EC 2.5.1.3
   2-Methyl-4-amino-5-hydroxymethylpyrimidine diphosphate + 4-Methyl-5-(2-phosphoethyl)-thiazole + H+ → Diphosphate + Thiamin monophosphate  (cytosol)
   Genes: WP_026834486.1 or WP_026834487.1 or WP_026834877.1

5. Thiamine-phosphate kinase, EC 2.7.4.16
   ATP + Thiamin monophosphate → ADP + Thiamine diphosphate  (cytosol)

6. Aspartate 1-decarboxylase, EC 4.1.1.15
   L-Aspartate + H+ → Beta-Alanine + CO2  (cytosol)
   Genes: WP_026834351.1 or WP_026835406.1

7. Pantothenate synthase, EC 6.3.2.1
   Beta-Alanine + ATP + (R)-Pantoate → AMP + H+ + (R)-Pantothenate + Diphosphate  (cytosol)
   Genes: WP_026835063.1

8. Pantothenate kinase, EC 2.7.1.33
   ATP + (R)-Pantothenate → D-4'-Phosphopantothenate + ADP + H+  (cytosol)
   Genes: WP_026835520.1

9. Phosphopantothenate-cysteine ligase, EC 6.3.2.5
   D-4'-Phosphopantothenate + CTP + L-Cysteine → N-((R)-4-Phosphopantothenoyl)-L-cysteine + CMP + H+ + Diphosphate  (cytosol)
   Genes: WP_026834352.1

10. Phosphopantothenoylcysteine decarboxylase, EC 4.1.1.36
   N-((R)-4-Phosphopantothenoyl)-L-cysteine + H+ → CO2 + Pantetheine 4'-phosphate  (cytosol)
   Genes: WP_026834352.1

11. Pantetheine-phosphate adenylyltransferase, EC 2.7.7.3
   ATP + H+ + Pantetheine 4'-phosphate → Dephospho-CoA + Diphosphate  (cytosol)
   Genes: WP_034785492.1

12. Dephospho-CoA kinase, EC 2.7.1.24
   ATP + Dephospho-CoA → ADP + CoA + H+  (cytosol)
   Genes: WP_051437756.1

13. L-aspartate oxidase
   L-Aspartate + Ubiquinone-8 → H+ + Iminoaspartate + Ubiquinol-8  (cytosol)
   Genes: WP_026834928.1

14. Quinolinate synthase, EC 2.5.1.72
   Dihydroxyacetone phosphate + Iminoaspartate → 2 H2O + Phosphate + Quinolinate  (cytosol)
   Genes: WP_026834929.1

15. Nicotinate-nucleotide diphosphorylase (carboxylating), EC 2.4.2.19
   2 H+ + 5-Phospho-alpha-D-ribose 1-diphosphate + Quinolinate → CO2 + Nicotinate D-ribonucleotide + Diphosphate  (cytosol)
   Genes: WP_026834927.1

16. L-aspartate oxidase, EC 1.5.99
   L-Aspartate + Fumarate → H+ + Iminoaspartate + Succinate  (cytosol)
   Genes: WP_026834928.1

17. L-aspartate oxidase, EC 1.4.3.16
   L-Aspartate + O2 → H+ + Hydrogen peroxide + Iminoaspartate  (cytosol)
   Genes: WP_026834928.1

18. Biotin synthase, EC 2.8.1.6
   Dethiobiotin + 2 Sulfur ⇌ Biotin + Hydrogen sulfide  (cytosol)

19. Biotin synthase, EC 2.8.1.6
   S-Adenosyl-L-methionine + Dethiobiotin + Sulfur → Biotin + 5'-Deoxyadenosine + H+ + L-Methionine  (cytosol)
   Genes: WP_026836094.1

20. 5'-deoxyadenosine nuclosidase
   5'-Deoxyadenosine + H2O → 5'-deoxyribose + Adenine  (cytosol)
   Genes: WP_026834738.1

21. 3,4-Dihydroxy-2-butanone-4-phosphate synthase, EC 4.1.99.12
   D-Ribulose 5-phosphate → 3,4-dihydroxy-2-butanone 4-phosphate + Formate + H+  (cytosol)
   Genes: WP_026834994.1

22. Riboflavin synthase, EC 2.5.1.78
   4-(1-D-Ribitylamino)-5-aminouracil + 3,4-dihydroxy-2-butanone 4-phosphate → 6,7-Dimethyl-8-(1-D-ribityl)lumazine + 2 H2O + Phosphate  (cytosol)
   Genes: WP_026834995.1 or (WP_026834993.1 and WP_026834995.1)

23. Riboflavin synthase, EC 2.5.1.9
   2 6,7-Dimethyl-8-(1-D-ribityl)lumazine → 4-(1-D-Ribitylamino)-5-aminouracil + Riboflavin  (cytosol)
   Genes: WP_026834995.1 or (WP_026834993.1 and WP_026834995.1)

24. Riboflavin kinase, EC 2.7.1.26
   ATP + Riboflavin → ADP + FMN + H+  (cytosol)
   Genes: WP_051437787.1

25. FMN adenylyltransferase, EC 2.7.7.2
   ATP + FMN + H+ → FAD + Diphosphate  (cytosol)
   Genes: WP_051437787.1

26. Erythrose 4-phosphate dehydrogenase, EC 1.2.1.72
   D-Erythrose 4-phosphate + H2O + NAD+ ⇌ 4-Phospho-D-erythronate + 2 H+ + NADH  (cytosol)

27. Erythronate 4-phosphate (4per) dehydrogenase, EC 1.1.1.290
   4-Phospho-D-erythronate + NAD+ ⇌ H+ + NADH + 2-Oxo-3-hydroxy-4-phosphobutanoate  (cytosol)

28. O-Phospho-4-hydroxy-L-threonine:2-oxoglutarate aminotransferase, EC 2.6.1.52
   L-Glutamate + 2-Oxo-3-hydroxy-4-phosphobutanoate ⇌ 2-Oxoglutarate + O-Phospho-4-hydroxy-L-threonine  (cytosol)
   Genes: WP_026835947.1

29. 4-Hydroxy-L-threonine synthase, EC 4.2.3.1
   H2O + O-Phospho-4-hydroxy-L-threonine → 4-Hydroxy-L-threonine + Phosphate  (cytosol)
   Genes: WP_026834868.1

30. GDP diphosphokinase, EC 2.7.6.5
   ATP + GDP → AMP + H+ + Guanosine 3',5'-bis(diphosphate)  (cytosol)
   Genes: WP_034784873.1

31. Guanosine-3',5'-bis(diphosphate) 3'-diphosphatase, EC 3.1.7.2
   H2O + Guanosine 3',5'-bis(diphosphate) → GDP + Diphosphate  (cytosol)

32. Glutathione oxidoreductase, EC 1.8.1.7
   Oxidized glutathione + H+ + NADPH ⇌ 2 Reduced glutathione + NADP+  (cytosol)

33. GTP cyclohydrolase I, EC 3.5.4.16
   GTP + H2O → 2-Amino-4-hydroxy-6-(erythro-1,2,3-trihydroxypropyl)dihydropteridine triphosphate + Formate + H+  (cytosol)
   Genes: WP_026834980.1 or WP_026835820.1

34. Dihydroneopterin triphosphate pyrophosphatase, EC 3.6.1.67
   2-Amino-4-hydroxy-6-(erythro-1,2,3-trihydroxypropyl)dihydropteridine triphosphate + H2O → Dihydroneopterin monophosphate + H+ + Diphosphate  (cytosol)
   Genes: WP_026834742.1 or WP_034784715.1 or WP_084554799.1

35. Dihydroneopterin monophosphate dephosphorylase, EC 3.6.1.-
   Dihydroneopterin monophosphate + H2O → Dihydroneopterin + Phosphate  (cytosol)

36. Dihydroneopterin aldolase reversible, EC 4.1.2.25
   Dihydroneopterin ⇌ 6-hydroxymethyl dihydropterin + Glycolaldehyde  (cytosol)
   Genes: WP_026834725.1

37. 6-hydroxymethyl-dihydropterin pyrophosphokinase, EC 2.7.6.3
   6-hydroxymethyl dihydropterin + ATP → 6-hydroxymethyl-dihydropterin pyrophosphate + AMP + H+  (cytosol)

38. Dihydropteroate synthase, EC 2.5.1.15
   4-Aminobenzoate + 6-hydroxymethyl-dihydropterin pyrophosphate → Dihydropteroate + Diphosphate  (cytosol)
   Genes: WP_026835819.1

39. Dihydrofolate synthase, EC 6.3.2.17
   ATP + Dihydropteroate + L-Glutamate → ADP + 7,8-Dihydrofolate + H+ + Phosphate  (cytosol)
   Genes: WP_051437813.1

40. Dihydrofolate reductase, EC 1.5.1.3
   7,8-Dihydrofolate + H+ + NADPH ⇌ NADP+ + 5,6,7,8-Tetrahydrofolate  (cytosol)

41. GTP cyclohydrolase II (25drapp), EC 3.5.4.25
   GTP + 3 H2O → 2,5-Diamino-6-(ribosylamino)-4-(3H)-pyrimidinone 5'-phosphate + Formate + 2 H+ + Diphosphate  (cytosol)
   Genes: WP_026834994.1

42. Diaminohydroxyphosphoribosylaminopryrimidine deaminase (25drapp), EC 3.5.4.26
   2,5-Diamino-6-(ribosylamino)-4-(3H)-pyrimidinone 5'-phosphate + H+ + H2O → 5-Amino-6-(5'-phosphoribosylamino)uracil + Ammonium  (cytosol)
   Genes: WP_084554758.1

43. 5-amino-6-(5-phosphoribosylamino)uracil reductase, EC 1.1.1.193
   5-Amino-6-(5'-phosphoribosylamino)uracil + H+ + NADPH → 5-Amino-6-(5'-phosphoribitylamino)uracil + NADP+  (cytosol)
   Genes: WP_084554758.1

44. Pyrimidine phosphatase, EC 3.1.3.-
   5-Amino-6-(5'-phosphoribitylamino)uracil + H2O → 4-(1-D-Ribitylamino)-5-aminouracil + Phosphate  (cytosol)

45. GTP diphosphokinase, EC 2.7.6.5
   ATP + GTP → AMP + Guanosine 3'-diphosphate 5'-triphosphate + H+  (cytosol)
   Genes: WP_026835707.1 or WP_034784873.1

46. Guanosine 3'-diphosphate 5'-triphosphate 3'-diphosphatase, EC 3.1.7.2
   Guanosine 3'-diphosphate 5'-triphosphate + H2O → GTP + Diphosphate  (cytosol)

47. Hydroxymethylpyrimidine kinase (ATP), EC 2.7.1.49
   4-Amino-5-hydroxymethyl-2-methylpyrimidine + ATP → 4-Amino-2-methyl-5-phosphomethylpyrimidine + ADP + H+  (cytosol)
   Genes: WP_026834486.1

48. Lipoyl(octanoyl) transferase
   H+ + Octanoyl-ACP (n-C8:0ACP) → Acyl carrier protein + Octanoate (protein bound)  (cytosol)

49. Lipoate synthase
   [4Fe-4S] iron-sulfur cluster + 2 S-Adenosyl-L-methionine + H+ + NAD+ + Octanoate (protein bound) → [2Fe-2S] iron-sulfur cluster + 2 5'-Deoxyadenosine + 2 Fe2+ + Lipoate (protein bound) + 2 L-Methionine + NADH  (cytosol)

50. Biotin synthase
   [2Fe-2S] iron-sulfur cluster + S-Adenosyl-L-methionine + Dethiobiotin → [2Fe-1S] desulfurated iron-sulfur cluster + Biotin + 5'-Deoxyadenosine + H+ + L-Methionine  (cytosol)
   Genes: WP_026836094.1

51. ISC [2Fe-2S] regeneration
   [2Fe-1S] desulfurated iron-sulfur cluster + IscS with bound sulfur + IscU scaffold protein → 4 H+ + IscS sulfur acceptor protein + IscU with bound [2Fe-2S] cluster  (cytosol)
   Genes: WP_026834880.1 and WP_034785779.1

52. ISC Cysteine desulfuration
   L-Cysteine + IscS sulfur acceptor protein → L-Alanine + IscS with bound sulfur  (cytosol)
   Genes: WP_026834880.1 or WP_026836192.1

53. Alanine transaminase
   L-Alanine + Pyridoxal 5'-phosphate → Pyridoxamine 5'-phosphate + Pyruvate  (cytosol)
   Genes: WP_026835821.1

54. Pyridoxamine 5'-phosphate oxidase, EC 1.4.3.5
   H2O + O2 + Pyridoxamine 5'-phosphate → Hydrogen peroxide + Ammonium + Pyridoxal 5'-phosphate  (cytosol)
   Genes: WP_026835735.1

55. D-alanine transaminase
   D-Alanine + Pyridoxal 5'-phosphate → Pyridoxamine 5'-phosphate + Pyruvate  (cytosol)
   Genes: WP_026835821.1

56. 1-deoxy-D-xylulose 5-phosphate synthase, EC 2.2.1.7
   Glyceraldehyde 3-phosphate + H+ + Pyruvate → CO2 + 1-deoxy-D-xylulose 5-phosphate  (cytosol)
   Genes: WP_026835098.1

57. 1-deoxy-D-xylulose reductoisomerase, EC 1.1.1.267
   1-deoxy-D-xylulose 5-phosphate + H+ + NADPH → 2-C-methyl-D-erythritol 4-phosphate + NADP+  (cytosol)
   Genes: WP_026835672.1

58. 2-C-methyl-D-erythritol 4-phosphate cytidylyltransferase, EC 2.7.7.60
   2-C-methyl-D-erythritol 4-phosphate + CTP + H+ → 4-(cytidine 5'-diphospho)-2-C-methyl-D-erythritol + Diphosphate  (cytosol)
   Genes: WP_026835018.1

59. 4-(cytidine 5'-diphospho)-2-C-methyl-D-erythritol kinase, EC 2.7.1.148
   4-(cytidine 5'-diphospho)-2-C-methyl-D-erythritol + ATP → 2-phospho-4-(cytidine 5'-diphospho)-2-C-methyl-D-erythritol + ADP + H+  (cytosol)
   Genes: WP_051437742.1

60. 2-C-methyl-D-erythritol 2,4-cyclodiphosphate synthase, EC 4.6.1.12
   2-phospho-4-(cytidine 5'-diphospho)-2-C-methyl-D-erythritol → 2-C-methyl-D-erythritol 2,4-cyclodiphosphate + CMP  (cytosol)
   Genes: WP_026834498.1

61. 2C-methyl-D-erythritol 2,4 cyclodiphosphate dehydratase
   2-C-methyl-D-erythritol 2,4-cyclodiphosphate + NADH → 1-hydroxy-2-methyl-2-(E)-butenyl 4-diphosphate + H2O + NAD+  (cytosol)
   Genes: WP_026835674.1

62. 1-hydroxy-2-methyl-2-(E)-butenyl 4-diphosphate reductase (dmpp), EC 1.17.1.2
   H+ + 1-hydroxy-2-methyl-2-(E)-butenyl 4-diphosphate + NADH → Dimethylallyl diphosphate + H2O + NAD+  (cytosol)
   Genes: WP_026835716.1 or WP_034785485.1

63. Dimethylallyltranstransferase, EC 2.5.1.1
   Dimethylallyl diphosphate + Isopentenyl diphosphate → Geranyl diphosphate + Diphosphate  (cytosol)
   Genes: WP_026835099.1

64. Geranyltranstransferase, EC 2.5.1.10
   Geranyl diphosphate + Isopentenyl diphosphate → Farnesyl diphosphate + Diphosphate  (cytosol)
   Genes: WP_026835099.1

65. Octaprenyl pyrophosphate synthase, EC 2.5.1.90
   Farnesyl diphosphate + 5 Isopentenyl diphosphate → All-trans-Octaprenyl diphosphate + 5 Diphosphate  (cytosol)

66. 1,4-dihydroxy-2-naphthoate octaprenyltransferase
   1,4-Dihydroxy-2-naphthoate + All-trans-Octaprenyl diphosphate → 2-Demethylmenaquinone 8 + CO2 + H+ + Diphosphate  (cytosol)

67. S-adenosylmethione:2-demethylmenaquinone methyltransferase
   2-Demethylmenaquinone 8 + S-Adenosyl-L-methionine → S-Adenosyl-L-homocysteine + H+ + Menaquinone 8  (cytosol)

68. L-aspartate oxidase
   L-Aspartate + Menaquinone 8 → H+ + Iminoaspartate + Menaquinol 8  (cytosol)
   Genes: WP_026834928.1

69. Undecaprenyl diphosphate synthase, EC 2.5.1, 2.5.1.31, 2.5.1.
   Farnesyl diphosphate + 8 Isopentenyl diphosphate → 8 Diphosphate + Undecaprenyl diphosphate  (cytosol)
   Genes: WP_026835670.1

70. Isopentenyl-diphosphate D-isomerase, EC 5.3.3.2
   Isopentenyl diphosphate ⇌ Dimethylallyl diphosphate  (cytosol)
   Genes: WP_084554884.1

71. 1-hydroxy-2-methyl-2-(E)-butenyl 4-diphosphate reductase (ipdp), EC 1.17.1.2
   H+ + 1-hydroxy-2-methyl-2-(E)-butenyl 4-diphosphate + NADH → H2O + Isopentenyl diphosphate + NAD+  (cytosol)
   Genes: WP_026835716.1 or WP_034785485.1

72. Thiazole phosphate synthesis
   ATP + L-Cysteine + 1-deoxy-D-xylulose 5-phosphate + L-Tyrosine → 4-Methyl-5-(2-phosphoethyl)-thiazole + L-Alanine + AMP + CO2 + H+ + H2O + Diphosphate + 4-Hydroxy-benzyl alcohol  (cytosol)
   Genes: WP_026834875.1 or (WP_026834637.1 and WP_026835135.1)

73. Pyridoxal 5-phosphate phosphatase, EC 3.1.3.74
   H2O + Pyridoxal 5'-phosphate → Phosphate + Pyridoxal  (cytosol)
   Genes: WP_026834739.1 or WP_051437683.1

74. Pyridoxal kinase, EC 2.7.1.35
   ATP + Pyridoxal → ADP + H+ + Pyridoxal 5'-phosphate  (cytosol)

75. ISC [2Fe-2S] Synthesis II
   FADH2 + 2 Fe2+ + 2 IscS with bound sulfur + IscU with bound [2Fe-2S] cluster → FAD + 6 H+ + 2 IscS sulfur acceptor protein + IscU with two bound [2Fe-2S] clusters  (cytosol)

76. ISC [4Fe-4S] Reduction
   FADH2 + 2 H+ + IscU with two bound [2Fe-2S] clusters → FAD + IscU with bound [4Fe-4S] cluster  (cytosol)
   Genes: WP_034785779.1

77. ISC [4Fe-4S] Transfer
   4 H+ + IscU with bound [4Fe-4S] cluster → [4Fe-4S] iron-sulfur cluster + IscU scaffold protein  (cytosol)

78. 3-methyl-2-oxobutanoate hydroxymethyltransferase, EC 2.1.2.11
   3-Methyl-2-oxobutanoate + H2O + 5,10-Methylenetetrahydrofolate → 2-Dehydropantoate + 5,6,7,8-Tetrahydrofolate  (cytosol)
   Genes: WP_026835062.1

79. 2-dehydropantoate 2-reductase, EC 1.1.1.169
   2-Dehydropantoate + H+ + NADPH → NADP+ + (R)-Pantoate  (cytosol)
   Genes: WP_026835918.1

80. NAD diphosphatase, EC 3.6.1.9
   H2O + NAD+ → AMP + 2 H+ + NMN  (cytosol)
   Genes: WP_026835799.1 or WP_051437711.1

81. Nicotinamide-nucleotide adenylyltransferase, EC 2.7.7.18
   ATP + H+ + NMN → NAD+ + Diphosphate  (cytosol)
   Genes: WP_084554838.1

82. NAD kinase, EC 2.7.1.23
   ATP + NAD+ → ADP + H+ + NADP+  (cytosol)
   Genes: WP_026835096.1

83. NAD nucleosidase, EC 3.5.1.-
   H2O + NAD+ → ADPribose + H+ + Nicotinamide  (cytosol)

84. NAD synthase (nh3), EC 6.3.1.5
   ATP + Deamino-NAD+ + Ammonium → AMP + H+ + NAD+ + Diphosphate  (cytosol)
   Genes: WP_026834703.1

85. Naphthoate synthase, EC 4.1.3.36
   O-Succinylbenzoyl-CoA → CoA + 1,4-Dihydroxy-2-naphthoate  (cytosol)

86. Octanoate non-lipoylated apo domain ligase
   ATP + H+ + Octanoate (n-C8:0) → AMP + Octanoate (protein bound) + Diphosphate  (cytosol)

87. Ribosylnicotinamide kinase, EC 2.7.1.22
   ATP + N Ribosylnicotinamide C11H15N2O5 → ADP + H+ + NMN  (cytosol)

Subsystem: Cofactor and Prosthetic Group Biosynthesis